# Nitrogen metabolism - Arcanobacterium wilhelmae
KEGG pathway awl00910
Organism: Arcanobacterium wilhelmae (Prokaryotes > Bacteria > Actinomycetota > Arcanobacterium)
Genes are placed on KEGG's reference pathway by orthology. The organism may not use every step.
Class: Metabolism > Energy metabolism

Reactions:
  Nitrite => Ammonia. Ammonia + 2 H2O + 6 Ferricytochrome c <=> Nitrite + 6 Ferrocytochrome c + 6 H+ (R05712, EC 1.7.2.2). Catalysed by nitrite reductase (cytochrome c-552): P8A24_03280; cytochrome c nitrite reductase small subunit: nrfH (P8A24_03275).
  Ammonia => L-Glutamine. ATP + L-Glutamate + Ammonia <=> ADP + Orthophosphate + L-Glutamine (R00253, EC 6.3.1.2). Catalysed by glutamine synthetase: glnA (P8A24_05330), P8A24_05345.
  L-Glutamate <=> Ammonia. L-Glutamate + NADP+ + H2O <=> 2-Oxoglutarate + Ammonia + NADPH + H+ (R00248, EC 1.4.1.4). Catalysed by glutamate dehydrogenase (NADP+): gdhA (P8A24_07740).
  CO2 => HCO3-. HCO3- + H+ <=> CO2 + H2O (R10092, EC 4.2.1.1). Catalysed by carbonic anhydrase: P8A24_07705.
